# Cushing syndrome - Phyllostomus discolor (pale spear-nosed bat)
KEGG pathway pdic04934
Organism: Phyllostomus discolor (pale spear-nosed bat) (Eukaryotes > Animals > Mammals > Chiroptera)
Derived from the reference map by orthology, which does not show that the pathway is active here.
Class: Human Diseases > Endocrine and metabolic disease

## Interactions and regulation (reference wiring, genes placed by orthology)
* Key: -> activation, -| inhibition, => induced expression, =| repressed expression, --- binding, -+- dissociation, ..> indirect effect, -/- lost interaction, ... state change.
* CRH -> CRHR1/CRHR2
* CRHR1/CRHR2 -> 114506244 [GNAS]/114507035 [GNAS]
* 114506244 [GNAS]/114507035 [GNAS] -> ADCY2 group (ADCY2, ADCY3, ADCY4, ADCY5, ADCY6, ADCY7, ADCY8, ADCY9, 114490247 [ADCY1], 114503776 [ADCY9])
* ADCY2 group -> 3',5'-Cyclic AMP
* 3',5'-Cyclic AMP -> PRKACB/PRKACA
* PRKACB/PRKACA -> CACNA1C group (CACNA1C, CACNA1D, CACNA1F, CACNA1S)
* PRKACB/PRKACA -> RAP1A/RAP1B; CREB1 group (CREB1, ATF2, ATF4, CREB3L4, CREB3L1, CREB3L3, CREB3L2, CREB3, CREB5, ATF6B) (phosphorylation)
* RAP1A/RAP1B -> BRAF
* BRAF -> MAP2K1/MAP2K2 (phosphorylation)
* MAP2K1/MAP2K2 -> MAPK3/MAPK1 (phosphorylation)
* MAPK3/MAPK1 -> NR4A1 (phosphorylation)
* NR4A1 => POMC
* CREB1 group => POMC
* the complex of MEN1 + ASH2L group (ASH2L, RBBP5, WDR5B, WDR5, KMT2A, KMT2D) => CDKN2C; CDKN2B; CDKN1B
* CDKN2B -| the complex of CCND1 + CDK4/CDK6
* the complex of CCND1 + CDK4/CDK6 phosphorylates RB1
* RB1 -/- E2F1/E2F2/E2F3
* CDKN2C -| the complex of CCND1 + CDK4/CDK6
* CDKN1B -| the complex of CDK2 + CCNE1/CCNE2
* the complex of CDK2 + CCNE1/CCNE2 phosphorylates RB1
* RASD1 -/- GNAI3/GNAI2/GNAI1
* GNAI3/GNAI2/GNAI1 -| ADCY2 group
* Calcium cation -> CAMK2B group (CAMK2B, CAMK2G, CAMK2D, CAMK2A)
* CAMK2B group -> RAP1A/RAP1B
* 2,3,7,8-Tetrachlorodibenzodioxin --- the complex of AHR + AIP/AIPL1
* the complex of AHR + ARNT => CDKN1B
* CDKN1A -| the complex of CDK2 + CCNE1/CCNE2
* USP8 -> EGFR
* EGFR -> MAPK3/MAPK1 (indirect effect)
* POMC -> the complex of MRAP + MC2R
* AGT -> AGTR1
* AGTR1 -> GNAQ/GNA11
* GNAQ/GNA11 -> PLCB2 group (PLCB2, PLCB3, PLCB1, PLCB4)
* PLCB2 group -> D-myo-Inositol 1,4,5-trisphosphate
* D-myo-Inositol 1,4,5-trisphosphate -> ITPR1/ITPR2/ITPR3
* MC2R -> 114506244 [GNAS]/114507035 [GNAS]
* PRKACB/PRKACA -| KCNK2
* PRKACB/PRKACA -> NR5A1; NR4A1; SP1; CREB1 group
* NR5A1 => 114514446 [CYP11B1]; 114497592 [CYP17A]; STAR; NCEH1
* CREB1 group => STAR; 114514446 [CYP11B1]; 114497592 [CYP17A]; NCEH1
* SP1 => 114514446 [CYP11B1]; 114497592 [CYP17A]; STAR; NCEH1
* NR4A1 => 114514446 [CYP11B1]; 114497592 [CYP17A]; STAR; NCEH1
* Calcium cation -| KCNK2
* WNT2B group (WNT2B, WNT2, WNT3, WNT3A, WNT4, WNT5A, WNT5B, WNT6, WNT7A, WNT7B, WNT8B, WNT8A, WNT9B, WNT9A, WNT10A, WNT10B, WNT11, WNT16, WNT1) -> FZD7 group (FZD7, FZD1, FZD2, FZD3, FZD4, FZD8, FZD5, FZD6, FZD10, FZD9)
* FZD7 group -> DVL3/DVL1/DVL2
* DVL3/DVL1/DVL2 -| GSK3B
* GSK3B -| the complex of APC/APC2 + AXIN1/AXIN2 + CTNNB1 (phosphorylation)
* the complex of APC/APC2 + AXIN1/AXIN2 + CTNNB1 -> TCF7 group (TCF7, TCF7L1, TCF7L2, LEF1)

## Genes
* 114489256: 3 beta-hydroxysteroid dehydrogenase/Delta 5-->4-isomerase [K00070; EC 1.1.1.145, 5.3.3.1]
* WNT2B (114488825): protein Wnt-2b [K00182]
* WNT2 (114508226): protein Wnt-2 [K00182]
* WNT3 (114502706): proto-oncogene Wnt-3 [K00312]
* WNT3A (114515231): protein Wnt-3a [K00312]
* WNT4 (114496757): protein Wnt-4 [K00408]
* WNT5A (114501285): protein Wnt-5a isoform X1 [K00444]
* WNT5B (114513012): protein Wnt-5b isoform X1 [K00444]
* WNT6 (114494424): protein Wnt-6 isoform X1 [K00445]
* 114514446: cytochrome P450 11B1, mitochondrial [K00497; EC 1.14.15.4]
* 114492772: cholesterol side-chain cleavage enzyme, mitochondrial isoform X1 [K00498; EC 1.14.15.6]
* 114497592: steroid 17-alpha-hydroxylase/17,20 lyase isoform X1 [K00512; EC 1.14.14.19, 1.14.14.32]
* 114494161: steroid 21-hydroxylase isoform X6 [K00513; EC 1.14.14.16]
* WNT7A (114490486): protein Wnt-7a isoform X1 [K00572]
* WNT7B (114513331): protein Wnt-7b isoform X1 [K00572]
* WNT8B (114498019): protein Wnt-8b [K00714]
* WNT8A (114510401): protein Wnt-8a [K00714]
* WNT9B (114503816): protein Wnt-9b [K01064]
* WNT9A (114515244): protein Wnt-9a isoform X1 [K01064]
* WNT10A (114495160): LOW QUALITY PROTEIN: protein Wnt-10a [K01357]
* WNT10B (114514165): protein Wnt-10b [K01357]
* WNT11 (114499625): protein Wnt-11 [K01384]
* WNT16 (114507813): protein Wnt-16 [K01558]
* FH (114512286): fumarate hydratase, mitochondrial isoform X1 [K01679; EC 4.2.1.2]
* APC (114493533): adenomatous polyposis coli protein isoform X1 [K02085]
* APC2 (114502890): adenomatous polyposis coli protein 2 isoform X3 [K02085]
* CDK4 (114512697): cyclin-dependent kinase 4 [K02089; EC 2.7.11.22]
* CDK6 (114507954): cyclin-dependent kinase 6 [K02091; EC 2.7.11.22]
* CTNNB1 (114502148): catenin beta-1 [K02105]
* AXIN1 (114496332): axin-1 isoform X2 [K02157]
* CDK2 (114513129): cyclin-dependent kinase 2 isoform X1 [K02206; EC 2.7.11.22]
* FZD2 (114503439): frizzled-2 [K02235]
* FZD3 (114503070): frizzled-3 isoform X1 [K02329]
* DVL3 (114490455): segment polarity protein dishevelled homolog DVL-3 isoform X3 [K02353]
* DVL1 (114497866): segment polarity protein dishevelled homolog DVL-1 isoform X2 [K02353]
* DVL2 (114514992): segment polarity protein dishevelled homolog DVL-2 isoform X3 [K02353]
* FZD4 (114499235): frizzled-4 [K02354]
* FZD8 (114492780): frizzled-8 [K02375]
* FZD5 (114495243): frizzled-5 [K02375]
* FZD6 (114514729): frizzled-6 [K02376]
* FZD7 (114494227): frizzled-7 [K02432]
* FZD1 (114507693): frizzled-1 [K02432]
* TCF7 (114509934): transcription factor 7 isoform X1 [K02620]
* FZD10 (114489789): frizzled-10 [K02842]
* FZD9 (114512526): frizzled-9 [K02842]
* GSK3B (114490568): glycogen synthase kinase-3 beta isoform X1 [K03083; EC 2.7.11.26]
* WNT1 (114512643): proto-oncogene Wnt-1 [K03209]
* AGTR1 (114490804): type-1 angiotensin II receptor [K04166]
* MC2R (114507058): melanocortin 2 receptor [K04200]
* PRKACB (114496184): cAMP-dependent protein kinase catalytic subunit beta isoform X1 [K04345; EC 2.7.11.11]
* PRKACA (114502442): cAMP-dependent protein kinase catalytic subunit alpha isoform X1 [K04345; EC 2.7.11.11]
* RAP1A (114488957): ras-related protein Rap-1A [K04353]
* EGFR (114507607): epidermal growth factor receptor [K04361; EC 2.7.10.1]
* BRAF (114507230): serine/threonine-protein kinase B-raf isoform X2 [K04365; EC 2.7.11.1]
* MAP2K1 (114491735): dual specificity mitogen-activated protein kinase kinase 1 isoform X1 [K04368; EC 2.7.12.2]
* MAP2K2 (114503388): dual specificity mitogen-activated protein kinase kinase 2 [K04369; EC 2.7.12.2]
* MAPK3 (114496946): mitogen-activated protein kinase 3 [K04371; EC 2.7.11.24]
* MAPK1 (114510156): mitogen-activated protein kinase 1 [K04371; EC 2.7.11.24]
* ATF4 (114512782): cyclic AMP-dependent transcription factor ATF-4 [K04374]
* AXIN2 (114502601): axin-2 [K04385]
* ATF2 (114495679): cyclic AMP-dependent transcription factor ATF-2 isoform X1 [K04450]
* NR4A1 (114513257): nuclear receptor subfamily 4 group A member 1 [K04465]
* TCF7L1 (114499663): transcription factor 7-like 1 [K04490]
* TCF7L2 (114496676): transcription factor 7-like 2 isoform X12 [K04491]
* LEF1 (114492280): lymphoid enhancer-binding factor 1 isoform X1 [K04492]
* CCND1 (114500683): G1/S-specific cyclin-D1 [K04503]
* CAMK2B (114490227): calcium/calmodulin-dependent protein kinase type II subunit beta isoform X1 [K04515; EC 2.7.11.17]
* CAMK2G (114497712): calcium/calmodulin-dependent protein kinase type II subunit gamma isoform X1 [K04515; EC 2.7.11.17]
* CAMK2D (114502936): calcium/calmodulin-dependent protein kinase type II subunit delta isoform X3 [K04515; EC 2.7.11.17]
* CAMK2A (114509628): calcium/calmodulin-dependent protein kinase type II subunit alpha isoform X1 [K04515; EC 2.7.11.17]
* CRHR1 (114503302): corticotropin releasing hormone receptor 1 [K04578]
* CRHR2 (114507855): corticotropin releasing hormone receptor 2 [K04579]
* GNAI3 (114488966): guanine nucleotide-binding protein G(i) subunit alpha [K04630]
* GNAI2 (114501423): guanine nucleotide-binding protein G(i) subunit alpha-2 [K04630]
* GNAI1 (114507572): guanine nucleotide-binding protein G(i) subunit alpha-1 [K04630]
* 114506244: guanine nucleotide-binding protein G(s) subunit alpha isoform X1 [K04632]
* 114507035: neuroendocrine secretory protein 55-like [K04632]
* GNAQ (114508313): LOW QUALITY PROTEIN: guanine nucleotide-binding protein G(q) subunit alpha [K04634]
* GNA11 (114502886): guanine nucleotide-binding protein subunit alpha-11 [K04635]
* SP1 (114513239): transcription factor Sp1 [K04684]
* CDKN2B (114506849): cyclin-dependent kinase 4 inhibitor B [K04685]
* CACNA1C (114512949): LOW QUALITY PROTEIN: voltage-dependent L-type calcium channel subunit alpha-1C [K04850]
* CACNA1D (114501473): voltage-dependent L-type calcium channel subunit alpha-1D isoform X11 [K04851]
* CACNA1F (114505705): voltage-dependent L-type calcium channel subunit alpha-1F [K04853]
* CACNA1G (114504331): voltage-dependent T-type calcium channel subunit alpha-1G isoform X2 [K04854]
* CACNA1H (114499037): voltage-dependent T-type calcium channel subunit alpha-1H isoform X2 [K04855]
* CACNA1I (114513940): voltage-dependent T-type calcium channel subunit alpha-1I isoform X1 [K04856]
* CACNA1S (114512262): voltage-dependent L-type calcium channel subunit alpha-1S isoform X1 [K04857]
* KCNA4 (114501012): potassium voltage-gated channel Shaker-related subfamily A member 4 [K04877]
* KCNK2 (114512145): potassium channel subfamily K member 2 [K04913]
* KCNK3 (114499907): potassium channel subfamily K member 3 [K04914]
* ITPR1 (114501461): LOW QUALITY PROTEIN: inositol 1,4,5-trisphosphate receptor type 1 [K04958]
* ITPR2 (114513086): inositol 1,4,5-trisphosphate receptor type 2 isoform X1 [K04959]
* ITPR3 (114493819): inositol 1,4,5-trisphosphate receptor type 3 isoform X2 [K04960]
* POMC (114500769): proopiomelanocortin [K05228]
* CRH (114514663): corticotropin-releasing hormone [K05256]
* PLCB2 (114492321): 1-phosphatidylinositol 4,5-bisphosphate phosphodiesterase beta-2 [K05858; EC 3.1.4.11]
* PLCB3 (114499423): 1-phosphatidylinositol 4,5-bisphosphate phosphodiesterase beta-3 [K05858; EC 3.1.4.11]
* PLCB1 (114506463): 1-phosphatidylinositol 4,5-bisphosphate phosphodiesterase beta-1 isoform X1 [K05858; EC 3.1.4.11]
* PLCB4 (114506992): 1-phosphatidylinositol 4,5-bisphosphate phosphodiesterase beta-4 isoform X2 [K05858; EC 3.1.4.11]
* CREB1 (114495167): cyclic AMP-responsive element-binding protein 1 isoform X1 [K05870]
* RB1 (114508470): LOW QUALITY PROTEIN: retinoblastoma-associated protein [K06618]
* E2F3 (114496340): transcription factor E2F3 isoform X1 [K06620]
* CDKN2C (114497779): cyclin-dependent kinase inhibitor 2C [K06622]
* CDKN1B (114512889): cyclin-dependent kinase inhibitor 1B [K06624]
* CDKN1A (114494317): cyclin-dependent kinase inhibitor 1 [K06625]
* CCNE1 (114490138): G1/S-specific cyclin-E1 isoform X1 [K06626]
* CCNE2 (114514877): G1/S-specific cyclin-E2 isoform X1 [K06626]
* RAP1B (114512692): ras-related protein Rap-1b [K07836]
* RASD1 (114515101): RAS, dexamethasone-induced Ras-related protein 1 [K07843]
* 114490247: adenylate cyclase type 1 [K08041; EC 4.6.1.1]
* ADCY2 (114508056): adenylate cyclase type 2 [K08042; EC 4.6.1.1]
* ADCY3 (114500049): adenylate cyclase type 3 isoform X1 [K08043; EC 4.6.1.1]
* ADCY4 (114492860): adenylate cyclase type 4 [K08044; EC 4.6.1.1]
* ADCY5 (114490544): adenylate cyclase type 5 [K08045; EC 4.6.1.1]
* ADCY6 (114512738): adenylate cyclase type 6 [K08046; EC 4.6.1.1]
* ADCY7 (114488191): adenylate cyclase type 7 isoform X1 [K08047; EC 4.6.1.1]
* ADCY8 (114514654): adenylate cyclase type 8 isoform X1 [K08048; EC 4.6.1.1]
* 114503776: adenylate cyclase type 9-like [K08049; EC 4.6.1.1]
* ADCY9 (114505902): adenylate cyclase type 9 [K08049; EC 4.6.1.1]
* NR5A1 (114503181): steroidogenic factor 1 [K08560]
* CREB5 (114508223): cyclic AMP-responsive element-binding protein 5 isoform X2 [K09047]
* CREB3L4 (114488748): cyclic AMP-responsive element-binding protein 3-like protein 4 [K09048]
* CREB3L1 (114499717): cyclic AMP-responsive element-binding protein 3-like protein 1 isoform X2 [K09048]
* CREB3L3 (114503508): cyclic AMP-responsive element-binding protein 3-like protein 3 isoform X1 [K09048]
* CREB3L2 (114508155): cyclic AMP-responsive element-binding protein 3-like protein 2 isoform X1 [K09048]
* CREB3 (114509629): cyclic AMP-responsive element-binding protein 3 isoform X3 [K09048]
* ATF6B (114495166): cyclic AMP-dependent transcription factor ATF-6 beta isoform X2 [K09049]
* AHR (114507699): aryl hydrocarbon receptor [K09093]
* ARNT (114488743): aryl hydrocarbon receptor nuclear translocator isoform X1 [K09097]
* KMT2A (114498625): histone-lysine N-methyltransferase 2A isoform X1 [K09186; EC 2.1.1.354]
* KMT2D (114512768): histone-lysine N-methyltransferase 2D isoform X6 [K09187; EC 2.1.1.354]
* E2F2 (114496714): transcription factor E2F2 [K09389]
* AGT (114512371): angiotensinogen [K09821]
* USP8 (114491512): LOW QUALITY PROTEIN: ubiquitin carboxyl-terminal hydrolase 8 [K11839; EC 3.4.19.12]
* LDLR (114503660): low-density lipoprotein receptor isoform X1 [K12473]
* PDE11A (114495518): dual 3',5'-cyclic-AMP and -GMP phosphodiesterase 11A [K13298; EC 3.1.4.17, 3.1.4.35]
* SCARB1 (114509733): scavenger receptor class B member 1 isoform X2 [K13885]
* NCEH1 (114490931): neutral cholesterol ester hydrolase 1 [K14349; EC 3.1.1.-]
* RBBP5 (114511875): COMPASS component SWD1 [K14961]
* WDR5B (114491092): COMPASS component SWD3 [K14963]
* WDR5 (114502606): COMPASS component SWD3 [K14963]
* ASH2L (114508588): Set1/Ash2 histone methyltransferase complex subunit ASH2 [K14964]
* MEN1 (114500001): menin [K14970]
* ORAI1 (114509296): calcium release-activated calcium channel protein 1 [K16056]
* STAR (114508733): steroidogenic acute regulatory protein, mitochondrial [K16931]
* E2F1 (114506109): transcription factor E2F1 [K17454]
* AIP (114499225): AH receptor-interacting protein isoform X1 [K17767]
* AIPL1 (114515221): aryl-hydrocarbon-interacting protein-like 1 isoform X1 [K17767]
* PDE8A (114488560): high affinity cAMP-specific and IBMX-insensitive 3',5'-cyclic phosphodiesterase 8A isoform X1 [K18437; EC 3.1.4.53]
* PDE8B (114509100): high affinity cAMP-specific and IBMX-insensitive 3',5'-cyclic phosphodiesterase 8B isoform X1 [K18437; EC 3.1.4.53]
* MRAP (114490024): melanocortin-2 receptor accessory protein [K22398]
* ARMC5 (114494664): armadillo repeat-containing protein 5 [K22499]
